Cysteine and methionine metabolism in Anaeromassilibacillus sp. Marseille-P3371 / Clostridia bacterium UC5.1-1E11 (metagenomic species pangenome msp_0370)
Subsystem of Gut microbiome atlas model msp_0370, a genome-scale metabolic model of Anaeromassilibacillus sp. Marseille-P3371 / Clostridia bacterium UC5.1-1E11 (metagenomic species pangenome msp_0370). It holds 29 reactions.
The model file names no subsystems; reactions are grouped by the subsystem or pathway that their identifiers have in BiGG, VMH, KEGG or MetaCyc, so a group may be only a fragment of its pathway.

reaction | equation | compartment | EC | gene rule | PMID
serine O-acetyltransferase | Acetyl-CoA + L-Serine => CoA + O-Acetyl-L-serine | cytosol | 2.3.1.30 | - | -
O3-Acetyl-L-serine acetate-lyase (adding hydrogen sulfide) | H2S + O-Acetyl-L-serine => Acetate + H+ + L-Cysteine | cytosol | 2.5.1.47, 2.5.1.65, 4.2.99.8 | - | -
O-Acetyl-L-homoserine succinate-lyase (adding cysteine) | L-Cysteine + O-Acetyl-L-homoserine <=> Acetate + Cystathionine | cytosol | 2.5.1.49, 4.2.99.9 | - | -
L-Cysteine L-homocysteine-lyase (deaminating) | H2O + L-Cysteine => NH3 + Pyruvate + H2S | cytosol | 4.1.99.1, 4.4.1.1, 4.4.1.8 | - | -
L-Cystine Lysteine-lyase (deaminating) | H2O + L-Cystine <=> NH3 + Pyruvate + Thiocysteine | cytosol | 4.4.1.1, 4.4.1.8 | - | -
O-Acetyl-L-homoserine acetate-lyase (adding methanethiol) | H2S + O-Acetyl-L-homoserine => Acetate + H+ + Homocysteine | cytosol | 2.5.1.49, 4.2.99.8, 4.2.99.10 | - | -
S-Adenosyl-L-homocysteine hydrolase | Adenosine + Homocysteine => H2O + S-Adenosyl-homocysteine | cytosol | 3.3.1.1 | - | -
S-Adenosyl-L-homocysteine homocysteinylribohydrolase | H2O + S-Adenosyl-homocysteine <=> Adenine + S-Ribosylhomocysteine | cytosol | 3.2.2.9 | - | -
Methylthioadenosine methylthioribohydrolase | H2O + 5-Methylthioadenosine <=> Adenine + 5-Methylthio-D-ribose | cytosol | 3.2.2.16, 3.2.2.9 | - | -
5-Methyltetrahydrofolate:L-homocysteine S-methyltransferase | 5-Methyltetrahydrofolate + Homocysteine => L-Methionine + Tetrahydrofolate | cytosol | 2.1.1.13, 2.1.1.14 | - | -
ATP:L-methione S-adenosyltransferase | H2O + ATP + L-Methionine <=> Phosphate + PPi + S-Adenosyl-L-methionine | cytosol | 2.5.1.6 | - | -
S-Adenosyl-L-methionine:DNA (cytosine-5-)-methyltransferase | S-Adenosyl-L-methionine + DNA cytosine => S-Adenosyl-homocysteine + H+ + DNA 5-methylcytosine | cytosol | 2.1.1.37 | - | -
L-Methionine methanethiol-lyase (deaminating) | H2O + L-Methionine <=> NH3 + 2-Oxobutyrate + MTTL | cytosol | 4.4.1.11 | - | -
5-Methyltetrahydropteroyltri-L-glutamate:L-homocysteine | 5-Methyltetrahydropteroyltri-L-glutamate + Homocysteine => L-Methionine + Tetrahydropteroyltri-L-glutamate | cytosol | 2.1.1.14 | - | -
O-Succinyl-L-homoserine succinate-lyase (adding cysteine) | H2S + O-Succinyl-L-homoserine => Succinate + H+ + Homocysteine | cytosol | 2.5.1.48, 4.2.99.9, 2.5.1.- | - | -
L-Cysteine:2-oxoglutarate aminotransferase | 2-Oxoglutarate + L-Cysteine <=> L-Glutamate + Mercaptopyruvate | cytosol | 2.6.1.3, 2.6.1.1 | - | -
L-Cysteate:2-oxoglutarate aminotransferase | 2-Oxoglutarate + L-Cysteate <=> L-Glutamate + 3-Sulfopyruvate | cytosol | 2.6.1.1 | - | -
3-Sulfino-L-alanine:2-oxoglutarate aminotransferase | L-Glutamate + 3-Sulfinopyruvate => 2-Oxoglutarate + 3-Sulfinoalanine | cytosol | 2.6.1.1 | - | -
(R)-2-hydroxyacid:NAD+ oxidoreductase | NADH + H+ + 3-Sulfopyruvate => NAD + (2R)-3-Sulfolactate | cytosol | 1.1.1.272 | - | -
(R)-2-hydroxyacid:NADP+ oxidoreductase | NADP + (2R)-3-Sulfolactate <=> NADPH + H+ + 3-Sulfopyruvate | cytosol | 1.1.1.272 | - | -
3-Mercaptolactate:NAD+ oxidoreductase | NADH + H+ + Mercaptopyruvate => NAD + 3-Mercaptolactate | cytosol | 1.1.1.27 | - | -
L-Serine hydro-lyase (deaminating) | L-Serine <=> H2O + Dehydroalanine | cytosol | 4.3.1.17 | - | -
Acetyl-CoA:L-homoserine O-acetyltransferase | Acetyl-CoA + L-Homoserine => CoA + O-Acetyl-L-homoserine | cytosol | 2.3.1.31 | - | -
O-Acetyl-L-homoserine acetate-lyase (adding methanethiol) | H2S2O3 + O-Acetyl-L-homoserine + trdrd => Acetate + Sulfite + Homocysteine + trdox | cytosol | 2.5.1.49 | - | -
Succinyl-CoA:L-homoserine O-succinyltransferase | Succinyl-CoA + L-Homoserine => CoA + O-Succinyl-L-homoserine | cytosol | 2.3.1.46 | - | -
O-Succinyl-L-homoserine succinate-lyase (adding cysteine) | H2O + O-Succinyl-L-homoserine => NH3 + Succinate + H+ + 2-Oxobutyrate | cytosol | 2.5.1.48, 4.2.99.9 | - | -
S-Adenosylmethioninamine:putrescine 3-aminopropyltransferase | Putrescine + S-Adenosylmethioninamine => H+ + 5-Methylthioadenosine + Spermidine | cytosol | 2.5.1.16 | - | -
S-Adenosylmethioninamine:putrescine 3-aminopropyltransferase | Spermidine + S-Adenosylmethioninamine => H+ + 5-Methylthioadenosine + Spermine | cytosol | 2.5.1.16, 2.5.1.22 | - | -
L-methionine:oxidized-thioredoxin S-oxidoreductase | L-Methionine S-oxide + trdrd => H2O + L-Methionine + trdox | cytosol | 1.8.4.13, 1.8.4.14 | - | -